A KEGG organism pathway
Organism: Drosophila yakuba (Eukaryotes > Animals > Insects > Diptera)
The steps and any description are KEGG's general ones. This genome's genes are matched to them by orthology.

## Interactions and regulation (reference wiring, genes placed by orthology)
Dyak_GE12481 [GNAQ]/Dyak_GE12482 [GNAQ]/Dyak_GE12483 [GNAQ] activates Dyak_Plc21C/Dyak_GE16341 [PLCB].
Dyak_Plc21C/Dyak_GE16341 [PLCB] is linked to Dyak_GE11630 [PRKCA] via Diacylglycerol.
L-Glutamate is linked to Dyak_GE14562 [GRM3], Dyak_GE25274 [GRIN1]/Dyak_GE16522 [GRIN2B], Dyak_GE20813 [GRIA3]/Dyak_GE21572 [GRIA3] and Dyak_GE15953 [SLC1A2]/Dyak_GE18833 [SLC1A3] (relation type not given).
Dyak_GE14562 [GRM3] activates Dyak_GE17476 [GNB5] group (Dyak_GE17476 [GNB5], Dyak_GE20454 [GNAI], Dyak_GE19363 [GNAO], Dyak_GE17230 [GNB1], Dyak_GE18830 [GNG13], Dyak_GE28375 [GNG13], Dyak_GE28993 [GNG12]).
Dyak_GE17476 [GNB5] group inhibits Dyak_GE16101 [ADCY1] group (Dyak_GE16101 [ADCY1], Dyak_GE19638 [ADCY2], Dyak_GE27856 [ADCY2], Dyak_GE12923 [ADCY3], Dyak_GE22718 [ADCY8], Dyak_GE16042 [ADCY9]).
Calcium cation/Sodium cation is linked to Dyak_GE25274 [GRIN1]/Dyak_GE16522 [GRIN2B] (relation type not given).
Sodium cation is linked to Dyak_GE20813 [GRIA3]/Dyak_GE21572 [GRIA3] (relation type not given).
Dyak_GE14344 [GNAS] activates Dyak_GE16101 [ADCY1] group.
Dyak_GE16101 [ADCY1] group is linked to Dyak_Pka-C1/Dyak_GE23365 [PKA]/Dyak_GE23367 [PKA] via 3',5'-Cyclic AMP.
L-Adrenaline/L-Noradrenaline is linked to Dyak_GE11139 [ADRA1D] (relation type not given).
Dyak_GE11139 [ADRA1D] activates Dyak_GE12481 [GNAQ]/Dyak_GE12482 [GNAQ]/Dyak_GE12483 [GNAQ].
L-Adrenaline/L-Noradrenaline is linked to Dyak_GE13356 [SLC18A1_2]/Dyak_GE23934 [SLC18A1_2] (relation type not given).
L-Glutamate is linked to Dyak_GE18154 [SLC17A6_7_8] (relation type not given).
Histamine is linked to Dyak_GE13356 [SLC18A1_2]/Dyak_GE23934 [SLC18A1_2] (relation type not given).
4-Aminobutanoate is linked to Dyak_GE17012 [GABBR]/Dyak_GE19057 [GABBR]/Dyak_GE24090 [GABBR], Dyak_GE17237 [GABRA] group (Dyak_GE17237 [GABRA], Dyak_GE19930 [GABRA], Dyak_GE17238 [GABRB], Dyak_GE21259 [GABRB]) and Dyak_GE14556 [SLC6A1] (relation type not given).
Dyak_GE17012 [GABBR]/Dyak_GE19057 [GABBR]/Dyak_GE24090 [GABBR] activates Dyak_GE17476 [GNB5] group.
Glycine is linked to Dyak_GE13460 [SLC6A5_9] group (Dyak_GE13460 [SLC6A5_9], Dyak_GE13889 [SLC6A5_9], Dyak_GE14601 [SLC6A5_9], Dyak_GE16816 [SLC6A5_9], Dyak_GE19301 [SLC6A5_9], Dyak_GE20810 [SLC6A5_9], Dyak_GE24820 [SLC6A5_9]) (relation type not given).
4-Aminobutanoate is linked to Dyak_GE12331 [SLC32A] (relation type not given).
Acetylcholine is linked to Dyak_GE11467 [CHRM3]/Dyak_GE25846 [CHRM3] and Dyak_GE16229 [CHRM2] (relation type not given).
Dyak_GE16229 [CHRM2] activates Dyak_GE17476 [GNB5] group.
Dyak_GE11467 [CHRM3]/Dyak_GE25846 [CHRM3] activates Dyak_GE12481 [GNAQ]/Dyak_GE12482 [GNAQ]/Dyak_GE12483 [GNAQ].
Glycine is linked to Dyak_GE12331 [SLC32A] (relation type not given).
Adenosine is linked to Dyak_GE23411 [ADORA2A] (relation type not given).
Dyak_GE23411 [ADORA2A] activates Dyak_GE17476 [GNB5] group.
Dyak_GE24460 [ACHE]/Dyak_GE26073 [ACHE] is linked to Dyak_GE25557 [CHAT] via Choline.
Dyak_GE25557 [CHAT] is linked to Dyak_GE27638 [SLC18A3] via Acetylcholine.
ATP is linked to Dyak_GE14727 [SLC17A9] (relation type not given).
Dopamine is linked to Dyak_GE10051 [DRD1], Dyak_GE17345 [DRD2] and Dyak_GE14056 [SLC6A3] (relation type not given).
Dyak_GE10051 [DRD1] activates Dyak_GE12481 [GNAQ]/Dyak_GE12482 [GNAQ]/Dyak_GE12483 [GNAQ].
Dyak_GE17345 [DRD2] activates Dyak_GE17476 [GNB5] group.
Dopamine is linked to Dyak_GE13356 [SLC18A1_2]/Dyak_GE23934 [SLC18A1_2] (relation type not given).
Serotonin is linked to Dyak_GE25425 [HTR2]/Dyak_GE25887 [HTR2], Dyak_GE23347 [HTR7], Dyak_GE12018 [HTR1]/Dyak_GE13865 [HTR1] and Dyak_GE11465 [SLC6A4] (relation type not given).
Dyak_GE12018 [HTR1]/Dyak_GE13865 [HTR1] activates Dyak_GE17476 [GNB5] group.
Dyak_GE23347 [HTR7] activates Dyak_GE14344 [GNAS].
Dyak_GE25425 [HTR2]/Dyak_GE25887 [HTR2] activates Dyak_GE12481 [GNAQ]/Dyak_GE12482 [GNAQ]/Dyak_GE12483 [GNAQ].
Dyak_GE10408 [TACR3]/Dyak_GE24673 [TACR3] activates Dyak_GE12481 [GNAQ]/Dyak_GE12482 [GNAQ]/Dyak_GE12483 [GNAQ].
Serotonin is linked to Dyak_GE13356 [SLC18A1_2]/Dyak_GE23934 [SLC18A1_2] (relation type not given).

## Genes
Dyak_GE10051: uncharacterized protein [K04144]
Dyak_GE10408: uncharacterized protein [K04224]
Dyak_Pka-C1 (Dyak_GE10413): Pka-C1 [K04345; EC 2.7.11.11]
Dyak_GE11139: uncharacterized protein [K04137]
Dyak_GE11465: uncharacterized protein, isoform B [K05037]
Dyak_GE11467: uncharacterized protein, isoform A [K04131]
Dyak_GE11630: uncharacterized protein, isoform F [K02677; EC 2.7.11.13]
Dyak_GE11833
Dyak_GE12018: uncharacterized protein, isoform A [K04153]
Dyak_GE12331: uncharacterized protein [K15015]
Dyak_GE12481: uncharacterized protein, isoform F [K04634]
Dyak_GE12482: uncharacterized protein [K04634]
Dyak_GE12483: uncharacterized protein [K04634]
Dyak_GE12923: uncharacterized protein, isoform B [K08043; EC 4.6.1.1]
Dyak_GE13356: uncharacterized protein [K08155]
Dyak_GE13460: uncharacterized protein, isoform B [K05038]
Dyak_GE13865: uncharacterized protein [K04153]
Dyak_GE13889: uncharacterized protein, isoform C [K05038]
Dyak_GE14056: uncharacterized protein [K05036]
Dyak_GE14344: uncharacterized protein, isoform A [K04632]
Dyak_GE14556: uncharacterized protein [K05034]
Dyak_GE14562: uncharacterized protein [K04606]
Dyak_GE14601: uncharacterized protein, isoform A [K05038]
Dyak_GE14727: uncharacterized protein [K12303]
Dyak_GE15953: uncharacterized protein, isoform A [K05613]
Dyak_GE16042: uncharacterized protein [K08049; EC 4.6.1.1]
Dyak_GE16101: uncharacterized protein, isoform H [K08041; EC 4.6.1.1]
Dyak_GE16229: uncharacterized protein, isoform A [K04130]
Dyak_GE16341: uncharacterized protein, isoform B [K05858; EC 3.1.4.11]
Dyak_GE16522: uncharacterized protein [K05210]
Dyak_Plc21C (Dyak_GE16747): Plc21C, isoform A [K05858; EC 3.1.4.11]
Dyak_GE16816: uncharacterized protein [K05038]
Dyak_GE17012: uncharacterized protein [K04615]
Dyak_GE17230: uncharacterized protein [K04536]
Dyak_GE17237: uncharacterized protein [K05175]
Dyak_GE17238: uncharacterized protein, isoform A [K05181]
Dyak_GE17345: uncharacterized protein, isoform C [K04145]
Dyak_GE17476: uncharacterized protein [K04539]
Dyak_GE18154: uncharacterized protein [K12302]
Dyak_GE18830: uncharacterized protein [K04547]
Dyak_GE18833: uncharacterized protein [K05614]
Dyak_GE19057: uncharacterized protein, isoform A [K04615]
Dyak_GE19301: uncharacterized protein, isoform A [K05038]
Dyak_GE19363: uncharacterized protein, isoform A [K04534]
Dyak_GE19638: uncharacterized protein, isoform B [K08042; EC 4.6.1.1]
Dyak_GE19930: uncharacterized protein [K05175]
Dyak_GE20454: uncharacterized protein [K04630]
Dyak_GE20810: uncharacterized protein [K05038]
Dyak_GE20813: uncharacterized protein [K05199]
Dyak_GE21259: uncharacterized protein, isoform E [K05181]
Dyak_GE21572: uncharacterized protein [K05199]
Dyak_GE22718: uncharacterized protein [K08048; EC 4.6.1.1]
Dyak_GE23347: uncharacterized protein [K04163]
Dyak_GE23365: uncharacterized protein, isoform A [K04345; EC 2.7.11.11]
Dyak_GE23367: uncharacterized protein [K04345; EC 2.7.11.11]
Dyak_GE23411: uncharacterized protein, isoform B [K04266]
Dyak_GE23934: uncharacterized protein [K08155]
Dyak_GE24090: uncharacterized protein, isoform B [K04615]
Dyak_GE24460: uncharacterized protein, isoform A [K01049; EC 3.1.1.7]
Dyak_GE24673: uncharacterized protein, isoform A [K04224]
Dyak_GE24820: uncharacterized protein, isoform B [K05038]
Dyak_GE25274: uncharacterized protein, isoform A [K05208]
Dyak_GE25425: uncharacterized protein, isoform G [K04157]
Dyak_GE25555: uncharacterized protein [K14387]
Dyak_GE25557: uncharacterized protein [K00623; EC 2.3.1.6]
Dyak_GE25846: uncharacterized protein, isoform A [K04131]
Dyak_GE25887: uncharacterized protein [K04157]
Dyak_GE26073: uncharacterized protein [K01049; EC 3.1.1.7]
Dyak_GE27638: uncharacterized protein [K14636]
Dyak_GE27856: uncharacterized protein [K08042; EC 4.6.1.1]
Dyak_GE28375: uncharacterized protein, isoform A [K04547]
Dyak_GE28993: uncharacterized protein [K04347]

This pathway is Neuroactive ligand signaling - Drosophila yakuba.
KEGG pathway dya04082
Class: Environmental Information Processing > Signaling molecules and interaction

Neuroactive ligand signaling is a process where receptors and ligands on the cell membrane initiate intracellular signaling pathways. It plays a crucial role in the development of various brain disorders.
